A KEGG organism pathway
Organism: Prodigiosinella confusarubida ATCC 39006 (Prokaryotes > Bacteria > Enterobacteria > Prodigiosinella)
Derived from the reference map by orthology, which does not show that the pathway is active here.

Genes:
  Ser39006_017725: D-alanyl-D-alanine dipeptidase [K08641; EC 3.4.13.22]
  ddl (Ser39006_006175): D-alanine--D-alanine ligase [K01921; EC 6.3.2.4]
  Ser39006_021325: D-alanine--D-alanine ligase [K01921; EC 6.3.2.4]
  alr (Ser39006_006620): alanine racemase [K01775; EC 5.1.1.1]
  Ser39006_006145: UDP-N-acetylmuramoyl-tripeptide--D-alanyl-D-alanine ligase [K01929; EC 6.3.2.10]
  Ser39006_006150: phospho-N-acetylmuramoyl-pentapeptide-transferase [K01000; EC 2.7.8.13]
  murG (Ser39006_006165): undecaprenyldiphospho-muramoylpentapeptide beta-N-acetylglucosaminyltransferase [K02563; EC 2.4.1.227]

This pathway is Vancomycin resistance - Prodigiosinella confusarubida ATCC 39006.
KEGG pathway sera01502
Class: Human Diseases > Drug resistance: antimicrobial
